L-leucine biosynthesis in Croceitalea dokdonensis DOKDO 023

Class: Amino-acid biosynthesis. Proteins placed by automatic annotation (unreviewed entries).

Sub-pathway: L-leucine from 3-methyl-2-oxobutanoate
Step 2 of 4: 3-isopropylmalate dehydratase (EC 4.2.1.33). Genes: leuC (I595_467, A0A0N8H4J7), I595_468 (A0A0P7AZ77)
  (2R,3S)-3-isopropylmalate = (2S)-2-isopropylmalate [RHEA:32287]
Step 3 of 4: 3-isopropylmalate dehydrogenase (EC 1.1.1.85). Genes: I595_534 (A0A0P7B2I0), leuB (I595_470, A0A0P7B4C7)
  (2R,3S)-3-isopropylmalate + NAD(+) = 4-methyl-2-oxopentanoate + CO2 + NADH [RHEA:32271]
Step 4 of 4: branched-chain-amino-acid transaminase (EC 2.6.1.42). Genes: I595_3238 (A0A0P7AWN3)
  L-isoleucine + 2-oxoglutarate = (S)-3-methyl-2-oxopentanoate + L-glutamate [RHEA:24801]
  L-valine + 2-oxoglutarate = 3-methyl-2-oxobutanoate + L-glutamate [RHEA:24813]
  L-leucine + 2-oxoglutarate = 4-methyl-2-oxopentanoate + L-glutamate [RHEA:18321]
